A KEGG organism pathway
Organism: Amycolatopsis cynarae (Prokaryotes > Bacteria > Actinomycetota > Amycolatopsis)
Projected from a reference pathway through KEGG orthologs, so not all of it need apply to this organism.
Only part of this genome's gene assignments is listed here.

[Reactions]
* 2,4-Diamino-6-nitrotoluene <=> 2,4-Diamino-6-hydroxylaminotoluene (R08034, EC 1.12.99.6, 1.2.7.1). Catalysed by pyruvate ferredoxin oxidoreductase beta subunit: ORV05_27115; pyruvate ferredoxin oxidoreductase gamma subunit: ORV05_27105; hydrogenase small subunit: ORV05_16590.

Name of this pathway: Nitrotoluene degradation - Amycolatopsis cynarae
KEGG pathway acyn00633
Class: Metabolism > Xenobiotics biodegradation and metabolism
